TRNA-queuosine biosynthesis in Mesonia algae

Class: tRNA modification. Proteins placed by automatic annotation (unreviewed entries).

Member: tRNA-guanosine(34) preQ1 transglycosylase (EC 2.4.2.29). Genes: tgt (LX95_02255, A0A2W7HX94)
  7-aminomethyl-7-carbaguanine + guanosine(34) in tRNA = 7-aminomethyl-7-carbaguanosine(34) in tRNA + guanine [RHEA:24104]
Member: S-adenosylmethionine:tRNA ribosyltransferase-isomerase (EC 2.4.99.17). Genes: queA (LX95_01102, A0A2W7IPS8)
  7-aminomethyl-7-carbaguanosine(34) in tRNA + S-adenosyl-L-methionine = epoxyqueuosine(34) in tRNA + adenine + L-methionine + 2 H(+) [RHEA:32155]
Member: epoxyqueuosine reductase (EC 1.17.99.6). Genes: queG (LX95_01387, A0A2W7I9E2)
  epoxyqueuosine(34) in tRNA + AH2 = queuosine(34) in tRNA + A + H2O [RHEA:32159]
